Pathway: Meiosis - yeast - Parastagonospora nodorum
KEGG pathway pno04113
Organism: Parastagonospora nodorum (Eukaryotes > Fungi > Ascomycetes > Dothideomycetes)
Derived from the reference map by orthology, which does not show that the pathway is active here.
Class: Cellular Processes > Cell growth and death

[Interactions and regulation (reference wiring, genes placed by orthology)]
D-Glucose is linked to SNOG_06157/AY327542 (relation type not given).
SNOG_06157/AY327542 activates SNOG_15890.
SNOG_03326 [KRAS]/SNOG_13980 [KRAS]/SNOG_12045 [KRAS] activates SNOG_15890.
SNOG_11528 [HRAD1] binds SNOG_04300 [HRAD17].
SNOG_01421 [MAD2] inhibits the complex of SNOG_14532 group (SNOG_14532, SNOG_09704 [APC3], SNOG_01935 [APC4], SNOG_00380 [APC5], SNOG_10894 [APC6], SNOG_15419 [APC8], SNOG_02449 [APC10], SNOG_00874 [APC11]) + SNOG_11422 [CDC20].
SNOG_09577 [PKA]/SNOG_13001 [PKA] activates SNOG_14941 [EFG1] by phosphorylation.
SNOG_09600 [SWE1] inhibits SNOG_13052 [CDC28] by phosphorylation.
SNOG_00996 [ESP1] inhibits the complex of SNOG_00730 [SMC1] + SNOG_07585 [REC8] + SNOG_16065 [STAG1_2] and SNOG_10769 [CDC14].
SNOG_10769 [CDC14] indirectly activates SNOG_13052 [CDC28].
SNOG_00996 [ESP1] inhibits the complex of SNOG_00730 [SMC1] + SNOG_07585 [REC8] + SNOG_16065 [STAG1_2].
SNOG_09577 [PKA]/SNOG_13001 [PKA] inhibits SNOG_04203 [RIM15] by phosphorylation.
SNOG_13052 [CDC28] activates SNOG_03588 [CDC6] by phosphorylation.
SNOG_03588 [CDC6] binds SNOG_06931 [ORC1] group (SNOG_06931 [ORC1], SNOG_15321 [ORC2], SNOG_04709 [ORC3], SNOG_13659 [ORC4], SNOG_05550 [ORC5]).
SNOG_06931 [ORC1] group binds SNOG_15534 [MCM5] group (SNOG_15534 [MCM5], SNOG_03552 [MCM7], SNOG_03266 [MCM4], SNOG_03155 [MCM2], SNOG_06041 [MCM3], SNOG_14041 [MCM6]).
SNOG_07140 activates SNOG_12740 [NDT80] by phosphorylation.
SNOG_12740 [NDT80] induces expression of SNOG_10446 [CLB3_4].
The complex of SNOG_10940 [PPP2R5] + SNOG_11782 [PPP2R1]/SNOG_08511 [PPP2C] indirectly activates SNOG_07585 [REC8].
SNOG_06315 [CDC45] binds SNOG_15534 [MCM5] group.
The complex of SNOG_03075 [CDC7] + SNOG_06552 [DBF4] activates SNOG_15534 [MCM5] group by phosphorylation.

[Genes]
SNOG_08245 (SNOG_08246): hypothetical protein [K07203; EC 2.7.11.1]
SNOG_13052: hypothetical protein [K04563; EC 2.7.11.22]
SNOG_03943: hypothetical protein [K08139]
SNOG_05403: hypothetical protein [K08139]
SNOG_01191: hypothetical protein [K08139]
SNOG_03012: hypothetical protein [K08139]
SNOG_04104: hypothetical protein [K08139]
SNOG_10810: hypothetical protein [K08139]
SNOG_09409: hypothetical protein [K08139]
SNOG_10892: hypothetical protein [K08139]
SNOG_14881: hypothetical protein [K08139]
SNOG_15970: hypothetical protein [K08139]
SNOG_05495: hypothetical protein [K12761; EC 2.7.11.1]
SNOG_06157 (SNOG_06158): hypothetical protein [K04630]
AY327542 (SNOG_10086): G-alpha subunit [K04630]
SNOG_03326: hypothetical protein [K07827]
SNOG_13980: hypothetical protein [K07827]
SNOG_12045: hypothetical protein [K07827]
SNOG_15890 (SNOG_15891): hypothetical protein [K01768; EC 4.6.1.1]
SNOG_09577: hypothetical protein [K04345; EC 2.7.11.11]
SNOG_13001: hypothetical protein [K04345; EC 2.7.11.11]
SNOG_14941: hypothetical protein [K12763]
SNOG_07140 (SNOG_07141): hypothetical protein [K12765; EC 2.7.11.1]
SNOG_03588: hypothetical protein [K02213]
SNOG_06931: hypothetical protein [K02603]
SNOG_15321: hypothetical protein [K02604]
SNOG_04709: hypothetical protein [K02605]
SNOG_13659: hypothetical protein [K02606]
SNOG_05550: hypothetical protein [K02607]
SNOG_03155: hypothetical protein [K02540; EC 5.6.2.3]
SNOG_06041: hypothetical protein [K02541; EC 5.6.2.3]
SNOG_03266: hypothetical protein [K02212; EC 5.6.2.3]
SNOG_15534: hypothetical protein [K02209; EC 5.6.2.3]
SNOG_14041: hypothetical protein [K02542; EC 5.6.2.3]
SNOG_03552: hypothetical protein [K02210; EC 5.6.2.3]
SNOG_06315: hypothetical protein [K06628]
SNOG_03075: hypothetical protein [K02214; EC 2.7.11.1]
SNOG_06552: hypothetical protein [K02309]
SNOG_04203: hypothetical protein [K12767; EC 2.7.11.36]
SNOG_15509 (SNOG_15510): hypothetical protein [K10878]
SNOG_11614: hypothetical protein [K10872]
SNOG_12740: hypothetical protein [K12769]
SNOG_10446: hypothetical protein [K06659]
SNOG_10769: hypothetical protein [K06639; EC 3.1.3.16, 3.1.3.48]
SNOG_00174: hypothetical protein [K06269; EC 3.1.3.16]
SNOG_00084: hypothetical protein [K06269; EC 3.1.3.16]
SNOG_09600: hypothetical protein [K03114; EC 2.7.11.1]
SNOG_11528: hypothetical protein [K02830; EC 3.1.11.2]
SNOG_04300: hypothetical protein [K06662]
SNOG_05179: hypothetical protein [K02216; EC 2.7.11.1]
SNOG_00996: hypothetical protein [K02365; EC 3.4.22.49]
SNOG_00730: hypothetical protein [K06636]
SNOG_07585: hypothetical protein [K12780]
SNOG_16065: hypothetical protein [K06671]
SNOG_01421: hypothetical protein [K02537]
SNOG_14532 (SNOG_14533): hypothetical protein [K03349]
SNOG_09704: hypothetical protein [K03350]
SNOG_01935: hypothetical protein [K03351]
SNOG_00380: hypothetical protein [K03352]
SNOG_10894: hypothetical protein [K03353]
SNOG_15419: hypothetical protein [K03355]
SNOG_02449: hypothetical protein [K03357]
SNOG_00874: hypothetical protein [K03358]
SNOG_11422: hypothetical protein [K03363]
SNOG_02736: hypothetical protein [K02178; EC 2.7.11.1]
SNOG_10940: hypothetical protein [K11584]
SNOG_08511: hypothetical protein [K04382; EC 3.1.3.16]
SNOG_11782: hypothetical protein [K03456]
